A KEGG organism pathway
Organism: Pseudarthrobacter oxydans (Prokaryotes > Bacteria > Actinomycetota > Pseudarthrobacter)
The steps and any description are KEGG's general ones. This genome's genes are matched to them by orthology.

Reaction sequence 1 (genes listed for only part of it)
Step 1: Acetyl-CoA <=> Malonyl-CoA. ATP + Acetyl-CoA + HCO3- <=> ADP + Orthophosphate + Malonyl-CoA (R00742, EC 6.4.1.2). Catalysed by acetyl-CoA/propionyl-CoA/long-chain acyl-CoA carboxylase, biotin carboxylase, biotin carboxyl carrier protein: SMD14_01090, SMD14_06670.
Step 2: Malonyl-CoA => Malonyl-[acyl-carrier protein]. Malonyl-CoA + Acyl-carrier protein <=> CoA + Malonyl-[acyl-carrier protein] (R01626, EC 2.3.1.39). Catalysed by [acyl-carrier-protein] S-malonyltransferase: SMD14_11975.
Step 3: From the substrate of step 1: Acetyl-CoA => Acetyl-[acyl-carrier protein]. Reaction R01624. No gene is listed for this step.
Step 4: Acetyl-[acyl-carrier protein] + Malonyl-[acyl-carrier protein] => Acetoacetyl-[acp]. Acetyl-[acyl-carrier protein] + Malonyl-[acyl-carrier protein] <=> Acetoacetyl-[acp] + CO2 + Acyl-carrier protein (R04355, EC 2.3.1.179). Catalysed by 3-oxoacyl-[acyl-carrier-protein] synthase II: SMD14_01665, SMD14_11990.
  Alternative to steps 3-4: Acetyl-CoA + Malonyl-[acyl-carrier protein] => Acetoacetyl-[acp]. Acetyl-CoA + Malonyl-[acyl-carrier protein] <=> Acetoacetyl-[acp] + CoA + CO2 (R10707, EC 2.3.1.180). Catalysed by 3-oxoacyl-[acyl-carrier-protein] synthase III: SMD14_11980.

Further reactions
  Acetoacetyl-[acp] <=> (3R)-3-Hydroxybutanoyl-[acyl-carrier protein]. (3R)-3-Hydroxybutanoyl-[acyl-carrier protein] + NADP+ <=> Acetoacetyl-[acp] + NADPH + H+ (R04533, EC 1.1.1.100). Catalysed by 3-oxoacyl-[acyl-carrier protein] reductase: SMD14_05410, SMD14_08825, SMD14_08855, SMD14_09960, SMD14_10065, fabG (SMD14_17800), SMD14_17870.
  Butyryl-[acp] + Malonyl-[acyl-carrier protein] => 3-Oxohexanoyl-[acp]. Butyryl-[acp] + Malonyl-[acyl-carrier protein] <=> 3-Oxohexanoyl-[acp] + CO2 + Acyl-carrier protein (R04952, EC 2.3.1.179). Catalysed by 3-oxoacyl-[acyl-carrier-protein] synthase II: SMD14_01665, SMD14_11990.
  3-Oxohexanoyl-[acp] <=> (3R)-3-Hydroxyhexanoyl-[acyl-carrier protein]. (3R)-3-Hydroxyhexanoyl-[acyl-carrier protein] + NADP+ <=> 3-Oxohexanoyl-[acp] + NADPH + H+ (R04953, EC 1.1.1.100). Catalysed by 3-oxoacyl-[acyl-carrier protein] reductase: SMD14_05410, SMD14_08825, SMD14_08855, SMD14_09960, SMD14_10065, fabG, SMD14_17870.
  Hexanoyl-[acp] + Malonyl-[acyl-carrier protein] => 3-Oxooctanoyl-[acp]. Hexanoyl-[acp] + Malonyl-[acyl-carrier protein] <=> 3-Oxooctanoyl-[acp] + CO2 + Acyl-carrier protein (R04957, EC 2.3.1.179). Catalysed by 3-oxoacyl-[acyl-carrier-protein] synthase II: SMD14_01665, SMD14_11990.
  3-Oxooctanoyl-[acp] <=> (3R)-3-Hydroxyoctanoyl-[acyl-carrier protein]. (3R)-3-Hydroxyoctanoyl-[acyl-carrier protein] + NADP+ <=> 3-Oxooctanoyl-[acp] + NADPH + H+ (R04536, EC 1.1.1.100). Catalysed by 3-oxoacyl-[acyl-carrier protein] reductase: SMD14_05410, SMD14_08825, SMD14_08855, SMD14_09960, SMD14_10065, fabG, SMD14_17870.
  Octanoyl-[acp] + Malonyl-[acyl-carrier protein] => 3-Oxodecanoyl-[acp]. Octanoyl-[acp] + Malonyl-[acyl-carrier protein] <=> 3-Oxodecanoyl-[acp] + CO2 + Acyl-carrier protein (R04960, EC 2.3.1.179). Catalysed by 3-oxoacyl-[acyl-carrier-protein] synthase II: SMD14_01665, SMD14_11990.
  3-Oxodecanoyl-[acp] <=> (3R)-3-Hydroxydecanoyl-[acyl-carrier protein]. (3R)-3-Hydroxydecanoyl-[acyl-carrier protein] + NADP+ <=> 3-Oxodecanoyl-[acp] + NADPH (R04534, EC 1.1.1.100). Catalysed by 3-oxoacyl-[acyl-carrier protein] reductase: SMD14_05410, SMD14_08825, SMD14_08855, SMD14_09960, SMD14_10065, fabG, SMD14_17870.
  Decanoyl-[acp] + Malonyl-[acyl-carrier protein] => 3-Oxododecanoyl-[acp]. Decanoyl-[acp] + Malonyl-[acyl-carrier protein] <=> 3-Oxododecanoyl-[acp] + CO2 + Acyl-carrier protein (R04963, EC 2.3.1.179). Catalysed by 3-oxoacyl-[acyl-carrier-protein] synthase II: SMD14_01665, SMD14_11990.
  3-Oxododecanoyl-[acp] <=> (3R)-3-Hydroxydodecanoyl-[acyl-carrier protein]. (3R)-3-Hydroxydodecanoyl-[acyl-carrier protein] + NADP+ <=> 3-Oxododecanoyl-[acp] + NADPH + H+ (R04964, EC 1.1.1.100). Catalysed by 3-oxoacyl-[acyl-carrier protein] reductase: SMD14_05410, SMD14_08825, SMD14_08855, SMD14_09960, SMD14_10065, fabG, SMD14_17870.
  Dodecanoyl-[acyl-carrier protein] + Malonyl-[acyl-carrier protein] => 3-Oxotetradecanoyl-[acp]. Dodecanoyl-[acyl-carrier protein] + Malonyl-[acyl-carrier protein] <=> 3-Oxotetradecanoyl-[acp] + CO2 + Acyl-carrier protein (R04726, EC 2.3.1.179). Catalysed by 3-oxoacyl-[acyl-carrier-protein] synthase II: SMD14_01665, SMD14_11990.
  3-Oxotetradecanoyl-[acp] <=> (3R)-3-Hydroxytetradecanoyl-[acyl-carrier protein]. (3R)-3-Hydroxytetradecanoyl-[acyl-carrier protein] + NADP+ <=> 3-Oxotetradecanoyl-[acp] + NADPH + H+ (R04566, EC 1.1.1.100). Catalysed by 3-oxoacyl-[acyl-carrier protein] reductase: SMD14_05410, SMD14_08825, SMD14_08855, SMD14_09960, SMD14_10065, fabG, SMD14_17870.
  Tetradecanoyl-[acp] + Malonyl-[acyl-carrier protein] => 3-Oxohexadecanoyl-[acp]. Tetradecanoyl-[acp] + Malonyl-[acyl-carrier protein] <=> 3-Oxohexadecanoyl-[acp] + CO2 + Acyl-carrier protein (R04968, EC 2.3.1.179). Catalysed by 3-oxoacyl-[acyl-carrier-protein] synthase II: SMD14_01665, SMD14_11990.
  3-Oxohexadecanoyl-[acp] <=> (3R)-3-Hydroxypalmitoyl-[acyl-carrier protein]. (3R)-3-Hydroxypalmitoyl-[acyl-carrier protein] + NADP+ <=> 3-Oxohexadecanoyl-[acp] + NADPH + H+ (R04543, EC 1.1.1.100). Catalysed by 3-oxoacyl-[acyl-carrier protein] reductase: SMD14_05410, SMD14_08825, SMD14_08855, SMD14_09960, SMD14_10065, fabG, SMD14_17870.
  Hexadecanoic acid => Palmitoyl-CoA. ATP + Hexadecanoic acid + CoA <=> AMP + Palmitoyl-CoA + Diphosphate (R01280, EC 6.2.1.3). Catalysed by long-chain-fatty-acid---CoA ligase: SMD14_04815, SMD14_06425, SMD14_07930.
  Acyl-[acyl-carrier protein] + Malonyl-[acyl-carrier protein] => 3-Oxoacyl-[acyl-carrier protein]. Acyl-[acyl-carrier protein] + Malonyl-[acyl-carrier protein] <=> 3-Oxoacyl-[acyl-carrier protein] + CO2 + Acyl-carrier protein (R02768, EC 2.3.1.179). Catalysed by 3-oxoacyl-[acyl-carrier-protein] synthase II: SMD14_01665, SMD14_11990.
  3-Oxoacyl-[acyl-carrier protein] <=> (3R)-3-Hydroxyacyl-[acyl-carrier protein]. (3R)-3-Hydroxyacyl-[acyl-carrier protein] + NADP+ <=> 3-Oxoacyl-[acyl-carrier protein] + NADPH + H+ (R02767, EC 1.1.1.100). Catalysed by 3-oxoacyl-[acyl-carrier protein] reductase: SMD14_05410, SMD14_08825, SMD14_08855, SMD14_09960, SMD14_10065, fabG, SMD14_17870.
  Hexadecanoyl-[acp] + Malonyl-[acyl-carrier protein] => 3-Oxostearoyl-[acp]. Hexadecanoyl-[acp] + Malonyl-[acyl-carrier protein] <=> 3-Oxostearoyl-[acp] + Acyl-carrier protein + CO2 (R07762, EC 2.3.1.179). Catalysed by 3-oxoacyl-[acyl-carrier-protein] synthase II: SMD14_01665, SMD14_11990.
  3-Oxostearoyl-[acp] <=> (3R)-3-Hydroxyoctadecanoyl-[acyl-carrier protein]. 3-Oxostearoyl-[acp] + NADPH + H+ <=> (3R)-3-Hydroxyoctadecanoyl-[acyl-carrier protein] + NADP+ (R07763, EC 1.1.1.100). Catalysed by 3-oxoacyl-[acyl-carrier protein] reductase: SMD14_05410, SMD14_08825, SMD14_08855, SMD14_09960, SMD14_10065, fabG, SMD14_17870.
  Long-chain fatty acid => Long-chain acyl-CoA. ATP + Long-chain fatty acid + CoA <=> AMP + Diphosphate + Long-chain acyl-CoA (R00390, EC 6.2.1.3). Catalysed by long-chain-fatty-acid---CoA ligase: SMD14_04815, SMD14_06425, SMD14_07930.

Other genes on the map
  SMD14_00650: acyl carrier protein [K02078]
  SMD14_11985: acyl carrier protein [K02078]

Name of this pathway: Fatty acid biosynthesis - Pseudarthrobacter oxydans
KEGG pathway pok00061
Class: Metabolism > Lipid metabolism

Modules complete in this genome
  beta-Oxidation, acyl-CoA synthesis (M00086)
